Gluconeogenesis in Thermincola carboxydiphila

Class: Carbohydrate biosynthesis. Proteins placed by automatic annotation (unreviewed entries).

Member: triose-phosphate isomerase (EC 5.3.1.1). Genes: tpiA (Tfer_1393, A0A0L6W396)
  D-glyceraldehyde 3-phosphate = dihydroxyacetone phosphate [RHEA:18585]
